# MX1
Organism: Homo sapiens

Predicted complexes listed under this subunit:
MX1, RMP24, TPRG1 [hu.MAP3]
MX1, CHI3L2, RMP24 [hu.MAP3]
HPGD, MX1, CHI3L2, RMP24, TPRG1 [hu.MAP3]